Pyruvate metabolism - Frederiksenia canicola
KEGG pathway fcl00620
Organism: Frederiksenia canicola (Prokaryotes > Bacteria > other Gammaproteobacteria > Frederiksenia)
The steps and any description are KEGG's general ones. This genome's genes are matched to them by orthology.
Class: Metabolism > Carbohydrate metabolism

## Pyruvate oxidation, pyruvate => acetyl-CoA (module M00307, complete in this genome)
1) Pyruvate + Thiamin diphosphate => 2-(alpha-Hydroxyethyl)thiamine diphosphate. Pyruvate + Thiamin diphosphate <=> 2-(alpha-Hydroxyethyl)thiamine diphosphate + CO2 (R00014, EC 1.2.4.1). Catalysed by pyruvate dehydrogenase E1 component: A4G17_08135.
2) 2-(alpha-Hydroxyethyl)thiamine diphosphate + Enzyme N6-(lipoyl)lysine <=> [Dihydrolipoyllysine-residue acetyltransferase] S-acetyldihydrolipoyllysine + Thiamin diphosphate (R03270, EC 1.2.4.1). Catalysed by pyruvate dehydrogenase E1 component: A4G17_08135.
3) [Dihydrolipoyllysine-residue acetyltransferase] S-acetyldihydrolipoyllysine <=> Acetyl-CoA + Enzyme N6-(dihydrolipoyl)lysine. Acetyl-CoA + Enzyme N6-(dihydrolipoyl)lysine <=> CoA + [Dihydrolipoyllysine-residue acetyltransferase] S-acetyldihydrolipoyllysine (R02569, EC 2.3.1.12). Catalysed by pyruvate dehydrogenase E2 component (dihydrolipoyllysine-residue acetyltransferase): aceF (A4G17_08130).
  Alternative to steps 1-3: Pyruvate => Acetyl-CoA. Pyruvate + CoA + NAD+ <=> Acetyl-CoA + CO2 + NADH + H+ (R00209, EC 1.2.1.104). Catalysed by pyruvate dehydrogenase E1 component: A4G17_08135; dihydrolipoyl dehydrogenase: A4G17_08125; pyruvate dehydrogenase E2 component (dihydrolipoyllysine-residue acetyltransferase): aceF.
4) Enzyme N6-(dihydrolipoyl)lysine <=> Enzyme N6-(lipoyl)lysine. Enzyme N6-(dihydrolipoyl)lysine + NAD+ <=> Enzyme N6-(lipoyl)lysine + NADH + H+ (R07618, EC 1.8.1.4). Catalysed by dihydrolipoyl dehydrogenase: A4G17_08125.

## Phosphate acetyltransferase-acetate kinase pathway, acetyl-CoA => acetate (module M00579, complete in this genome)
1) Acetyl-CoA <=> Acetyl phosphate. Acetyl-CoA + Orthophosphate <=> CoA + Acetyl phosphate (R00230, EC 2.3.1.8). Catalysed by phosphate acetyltransferase: A4G17_07050.
2) Acetyl phosphate <=> Acetate. ATP + Acetate <=> ADP + Acetyl phosphate (R00315, EC 2.7.2.1). Catalysed by acetate kinase: A4G17_07055.

## CAM (Crassulacean acid metabolism), dark (module M00168, complete in this genome)
1) Phosphoenolpyruvate + CO2 => Oxaloacetate. Orthophosphate + Oxaloacetate <=> H2O + Phosphoenolpyruvate + CO2 (R00345, EC 4.1.1.31). Catalysed by phosphoenolpyruvate carboxylase: A4G17_06805.
2) Oxaloacetate <=> (S)-Malate. (S)-Malate + NAD+ <=> Oxaloacetate + NADH + H+ (R00342, EC 1.1.1.37). Catalysed by malate dehydrogenase: A4G17_09565.

## Further reactions
  (S)-Malate <=> Pyruvate + CO2. (S)-Malate + NADP+ <=> Pyruvate + CO2 + NADPH + H+ (R00216, EC 1.1.1.40). Catalysed by malate dehydrogenase (oxaloacetate-decarboxylating)(NADP+): A4G17_08490.
  Phosphoenolpyruvate => Pyruvate. ATP + Pyruvate <=> ADP + Phosphoenolpyruvate (R00200, EC 2.7.1.40). Catalysed by pyruvate kinase: A4G17_05600.
  Acetyl-CoA + Formate <=> Pyruvate. Acetyl-CoA + Formate <=> CoA + Pyruvate (R00212, EC 2.3.1.54). Catalysed by formate C-acetyltransferase: A4G17_05165.
  Acetate <=> Acetyl adenylate. ATP + Acetate <=> Diphosphate + Acetyl adenylate (R00316, EC 6.2.1.1). Catalysed by acetyl-CoA synthetase: A4G17_03360.
  Acetyl adenylate <=> Acetyl-CoA. Acetyl adenylate + CoA <=> AMP + Acetyl-CoA (R00236, EC 6.2.1.1). Catalysed by acetyl-CoA synthetase: A4G17_03360.
  Acetyl-CoA => Acetoacetyl-CoA. 2 Acetyl-CoA <=> CoA + Acetoacetyl-CoA (R00238, EC 2.3.1.9). Catalysed by acetyl-CoA C-acetyltransferase: A4G17_03055.
  Acetyl-CoA => Malonyl-CoA. ATP + Acetyl-CoA + HCO3- <=> ADP + Orthophosphate + Malonyl-CoA (R00742, EC 6.4.1.2). Catalysed by acetyl-CoA carboxylase, biotin carboxylase subunit: A4G17_03705; acetyl-CoA carboxylase carboxyl transferase subunit alpha: A4G17_01660; acetyl-CoA carboxylase carboxyl transferase subunit beta: A4G17_07450; acetyl-CoA carboxylase biotin carboxyl carrier protein: A4G17_03710.
  Acetyl-CoA => alpha-Isopropylmalate. alpha-Isopropylmalate + CoA <=> Acetyl-CoA + 3-Methyl-2-oxobutanoic acid + H2O (R01213, EC 2.3.3.13). Catalysed by 2-isopropylmalate synthase: A4G17_04545.
  (R)-Lactate <=> Pyruvate. (R)-Lactate + NAD+ <=> Pyruvate + NADH + H+ (R00704, EC 1.1.1.28). Catalysed by D-lactate dehydrogenase: A4G17_09490.
  Oxaloacetate <=> Phosphoenolpyruvate. ATP + Oxaloacetate <=> ADP + Phosphoenolpyruvate + CO2 (R00341, EC 4.1.1.49). Catalysed by phosphoenolpyruvate carboxykinase (ATP): A4G17_08565.
  Phosphoenolpyruvate => Pyruvate. Nucleoside triphosphate + Pyruvate <=> NDP + Phosphoenolpyruvate (R02320, EC 2.7.1.40). Catalysed by pyruvate kinase: A4G17_05600.
  Oxaloacetate => Pyruvate. Oxaloacetate + 2 Sodium cation <=> Pyruvate + CO2 + 2 Sodium cation (R12212, EC 7.2.4.2). Catalysed by oxaloacetate decarboxylase (Na+ extruding) subunit alpha: A4G17_00785; oxaloacetate decarboxylase (Na+ extruding) subunit gamma: A4G17_00780; carboxybiotin decarboxylase: A4G17_00790.
  (S)-Malate <=> Fumarate. (S)-Malate <=> Fumarate + H2O (R01082, EC 4.2.1.2). Catalysed by fumarate hydratase, class II: A4G17_01790.
  Fumarate => Succinate. Quinone + Succinate <=> Hydroquinone + Fumarate (R02164, EC 1.3.5.1). Catalysed by succinate dehydrogenase flavoprotein subunit: A4G17_03450; succinate dehydrogenase iron-sulfur subunit: A4G17_03455; succinate dehydrogenase subunit C: A4G17_03460; succinate dehydrogenase subunit D: A4G17_03465.
  (S)-Lactate => Pyruvate. (S)-Lactate + 2 Ferricytochrome c <=> Pyruvate + 2 Ferrocytochrome c + 2 H+ (R00196, EC 1.1.2.3). Catalysed by L-lactate dehydrogenase (cytochrome): lldD (A4G17_02655).
  Ethanol <=> Acetaldehyde. Ethanol + NADP+ <=> Acetaldehyde + NADPH + H+ (R00746, EC 1.1.1.2). Catalysed by alcohol/geraniol dehydrogenase (NADP+): A4G17_07900.
  Acetaldehyde <=> Acetyl-CoA. Acetaldehyde + CoA + NAD+ <=> Acetyl-CoA + NADH + H+ (R00228, EC 1.2.1.10). Catalysed by acetaldehyde dehydrogenase / alcohol dehydrogenase: A4G17_05945.
  Ethanol <=> Acetaldehyde. Ethanol + NAD+ <=> Acetaldehyde + NADH + H+ (R00754, EC 1.1.1.1). Catalysed by acetaldehyde dehydrogenase / alcohol dehydrogenase: A4G17_05945.
  (R)-S-Lactoylglutathione => (R)-Lactate. (R)-S-Lactoylglutathione + H2O <=> Glutathione + (R)-Lactate (R01736, EC 3.1.2.6). Catalysed by hydroxyacylglutathione hydrolase: A4G17_06705, A4G17_09530.
  Methylglyoxal => Pyruvate. Methylglyoxal + NAD+ + H2O <=> Pyruvate + NADH + H+ (R00203, EC 1.2.1.22). Catalysed by lactaldehyde dehydrogenase / glycolaldehyde dehydrogenase: A4G17_02210.
  (S)-Lactaldehyde => (S)-Lactate. (S)-Lactaldehyde + NAD+ + H2O <=> (S)-Lactate + NADH + H+ (R01446, EC 1.2.1.22). Catalysed by lactaldehyde dehydrogenase / glycolaldehyde dehydrogenase: A4G17_02210.
  (R)-S-Lactoylglutathione <=> Methylglyoxal. (R)-S-Lactoylglutathione <=> Glutathione + Methylglyoxal (R02530, EC 4.4.1.5). Catalysed by lactoylglutathione lyase: A4G17_05895.

## Modules complete in this genome
  Phosphate acetyltransferase-acetate kinase pathway, acetyl-CoA => acetate (M00579)
  CAM (Crassulacean acid metabolism), dark (M00168)
  Pyruvate oxidation, pyruvate => acetyl-CoA (M00307)
